Ubiquinone biosynthesis in Candidatus Ishikawaella capsulata Mpkobe

Genome GCF_000828515.1 (Gammaproteobacteria); 2 of 9 orthologous groups present.

- UbiD, 3-polyprenyl-4-hydroxybenzoate decarboxylase catalytic subunit (COG0043; EC 4.1.1.98): ICMP_RS00515 (WP_041068748.1, 491 aa)
- UbiX, 3-polyprenyl-4-hydroxybenzoate decarboxylase partner subunit (COG0163; EC 2.5.1.129): ICMP_RS00220 (WP_041068624.1, 187 aa)
Not found in this genome: UbiC (COG3161), UbiA (COG0382), UbiH (COG0654), AarF (COG0661), UbiG (COG2227), COQ7 (COG2941), COQ4 (COG5031)
